Pathway: Hepatocellular carcinoma - Bos javanicus (banteng)
KEGG pathway bjv05225
Organism: Bos javanicus (banteng) (Eukaryotes > Animals > Mammals > Artiodactyla)
Derived from the reference map by orthology, which does not show that the pathway is active here.
Only part of this genome's gene assignments is listed here.
Class: Human Diseases > Cancer: specific types

## Interactions and regulation (reference wiring, genes placed by orthology)
* Key: -> activation, -| inhibition, => induced expression, =| repressed expression, --- binding, -+- dissociation, ..> indirect effect, -/- lost interaction, ... state change.
* EGFR -> SHC1 group (SHC1, SHC2, SHC3, SHC4); PIK3CD group (PIK3CD, PIK3CA, PIK3CB, PIK3R1, PIK3R3, PIK3R2)
* EGFR -> PLCG1/PLCG2 (indirect effect)
* SHC1 group -> GRB2
* GRB2 -> SOS2/SOS1
* SOS2/SOS1 -> KRAS/NRAS
* KRAS/NRAS -> ARAF/BRAF/RAF1
* ARAF/BRAF/RAF1 -> MAP2K1/MAP2K2 (phosphorylation)
* MAP2K1/MAP2K2 -> MAPK1/MAPK3 (phosphorylation)
* PLCG1/PLCG2 -> D-myo-Inositol 1,4,5-trisphosphate; Diacylglycerol
* Diacylglycerol -> PRKCA/PRKCB/PRKCG
* PRKCA/PRKCB/PRKCG -> ELK1
* PIK3CD group -> Phosphatidylinositol-3,4,5-trisphosphate
* Phosphatidylinositol-3,4,5-trisphosphate -> AKT3/AKT2/AKT1
* AKT3/AKT2/AKT1 -> MTOR (indirect effect)
* AKT3/AKT2/AKT1 -| BAD
* BAD -| BCL2L1
* MTOR -> RPS6KB1/RPS6KB2
* Calcium cation -> PRKCA/PRKCB/PRKCG
* RB1 -/- E2F1/E2F2
* IGF2 -> IGF1R
* IGF1R -> SHC1 group; PIK3CD group
* TERT -> DNA
* PTEN -/- Phosphatidylinositol-3,4,5-trisphosphate
* TP53 -/- GADD45A/GADD45B/GADD45G; BAX; BAK1; POLK
* the complex of CDK4/CDK6 + CCND1 phosphorylates RB1
* RB1 -+- E2F1/E2F2
* TGFB2/TGFB3 -> TGFBR2
* TGFBR2 -/- SMAD2/SMAD3
* SMAD2/SMAD3 --- SMAD4
* WNT1 group (WNT1, WNT2B, WNT2, WNT4, WNT5A, WNT5B, WNT6, WNT10A, WNT10B, WNT11, WNT16) -> the complex of LRP5/LRP6 + FZD7 group (FZD7, FZD1, FZD2, FZD3, FZD4, FZD5, FZD8, FZD6, FZD10, FZD9)
* FZD7 group -> DVL1/DVL2/DVL3
* DVL1/DVL2/DVL3 --- FRAT2
* DVL1/DVL2/DVL3 -| GSK3B
* the complex of AXIN1/AXIN2 + APC2/APC + GSK3B -| CTNNB1 (phosphorylation)
* CTNNB1 -> TCF7
* TCF7 => MYC; CCND1
* NFE2L2 => HMOX1; NQO1; GSTP1/133241545 [GSTP]; TXNRD2/TXNRD1
* HGF -> MET
* MET -> GRB2; GAB1
* GAB1 -> PIK3CD group
* AKT3/AKT2/AKT1 -| BAD (phosphorylation)
* the complex of ARID1A/ARID1B + ACTG1/ACTB + DPF1/DPF3 + SMARCD2/SMARCD3/SMARCD1 --- the complex of SMARCB1 + SMARCC1/SMARCC2
* the complex of SMARCB1 + SMARCC1/SMARCC2 --- the complex of ARID2 + ACTG1/ACTB + SMARCD2/SMARCD3/SMARCD1 + DPF1/DPF3

## Genes
* WNT2B (133244096): wingless-type MMTV integration site family, member 2 [K00182]
* WNT2 (133246085): wingless-type MMTV integration site family, member 2 [K00182]
* NQO1 (133230375): NAD(P)H dehydrogenase (quinone) [K00355; EC 1.6.5.2]
* WNT4 (133233807): wingless-type MMTV integration site family, member 4 [K00408]
* WNT5A (133235297): wingless-type MMTV integration site family, member 5 [K00444]
* WNT5B (133248330): wingless-type MMTV integration site family, member 5 [K00444]
* WNT6 (133229041): wingless-type MMTV integration site family, member 6 [K00445]
* HMOX1 (133247885): heme oxygenase 1 [K00510; EC 1.14.14.18]
* PIK3CD (133227815): phosphatidylinositol-4,5-bisphosphate 3-kinase catalytic subunit alpha/beta/delta [K00922; EC 2.7.1.153]
* PIK3CA (133246704): phosphatidylinositol-4,5-bisphosphate 3-kinase catalytic subunit alpha/beta/delta [K00922; EC 2.7.1.153]
* PIK3CB (133249688): phosphatidylinositol-4,5-bisphosphate 3-kinase catalytic subunit alpha/beta/delta [K00922; EC 2.7.1.153]
* PTEN (133239127): phosphatidylinositol-3,4,5-trisphosphate 3-phosphatase and dual-specificity protein phosphatase PTEN [K01110; EC 3.1.3.16, 3.1.3.48, 3.1.3.67]
* PLCG1 (133259725): phosphatidylinositol phospholipase C, gamma-1 [K01116; EC 3.1.4.11]
* WNT10A (133229034): wingless-type MMTV integration site family, member 10 [K01357]
* WNT10B (133247447): wingless-type MMTV integration site family, member 10 [K01357]
* WNT11 (133226876): wingless-type MMTV integration site family, member 11 [K01384]
* WNT16 (133246348): wingless-type MMTV integration site family, member 16 [K01558]
* APC2 (133251203): adenomatosis polyposis coli protein [K02085]
* APC (133255512): adenomatosis polyposis coli protein [K02085]
* CDK4 (133247652): cyclin-dependent kinase 4 [K02089; EC 2.7.11.22]
* CDK6 (133245824): cyclin-dependent kinase 6 [K02091; EC 2.7.11.22]
* CTNNB1 (133235098): catenin beta 1 [K02105]
* AXIN1 (133238017): axin 1 [K02157]
* BAD (133241390): Bcl-2-antagonist of cell death [K02158]
* BAX (133230911): apoptosis regulator BAX [K02159]
* FZD2 (133232550): frizzled 2 [K02235]
* FZD3 (133252443): frizzled 3 [K02329]
* DVL1 (133227937): segment polarity protein dishevelled [K02353]
* DVL2 (133232041): segment polarity protein dishevelled [K02353]
* DVL3 (133246167): segment polarity protein dishevelled [K02353]
* FZD4 (133241028): frizzled 4 [K02354]
* FZD5 (133227871): frizzled 5/8 [K02375]
* FZD8 (133259069): frizzled 5/8 [K02375]
* FZD6 (133260647): frizzled 6 [K02376]
* FZD7 (133227272): frizzled 1/7 [K02432]
* FZD1 (133245807): frizzled 1/7 [K02432]
* TCF7 (133251270): transcription factor 7 [K02620]
* PIK3R1 (133233505): phosphoinositide-3-kinase regulatory subunit alpha/beta/delta [K02649]
* PIK3R3 (133244661): phosphoinositide-3-kinase regulatory subunit alpha/beta/delta [K02649]
* PIK3R2 (133250392): phosphoinositide-3-kinase regulatory subunit alpha/beta/delta [K02649]
* PRKCA (133232989): classical protein kinase C alpha type [K02677; EC 2.7.11.13]
* FZD10 (133228732): frizzled 9/10 [K02842]
* FZD9 (133238615): frizzled 9/10 [K02842]
* LRP5 (133241562): low density lipoprotein receptor-related protein 5/6 [K03068]
* LRP6 (133248091): low density lipoprotein receptor-related protein 5/6 [K03068]
* GSK3B (133237455): glycogen synthase kinase 3 beta [K03083; EC 2.7.11.26]
* FRAT2 (133239237): frequently rearranged in advanced T-cell lymphomas 2 [K03096]
* SOS2 (133255258): son of sevenless [K03099]
* SOS1 (133256909): son of sevenless [K03099]
* WNT1 (133247450): wingless-type MMTV integration site family, member 1 [K03209]
* POLK (133255566): DNA polymerase kappa [K03511; EC 2.7.7.7]
* EGFR (133234980): epidermal growth factor receptor [K04361; EC 2.7.10.1]
* GRB2 (133232885): growth factor receptor-bound protein 2 [K04364]
* BRAF (133246503): B-Raf proto-oncogene serine/threonine-protein kinase [K04365; EC 2.7.11.1]
* RAF1 (133235543): RAF proto-oncogene serine/threonine-protein kinase [K04366; EC 2.7.11.1]
* MAP2K1 (133255661): mitogen-activated protein kinase kinase 1 [K04368; EC 2.7.12.2]
* MAP2K2 (133250870): mitogen-activated protein kinase kinase 2 [K04369; EC 2.7.12.2]
* MAPK1 (133229177): mitogen-activated protein kinase 1/3 [K04371; EC 2.7.11.24]
* MAPK3 (133238450): mitogen-activated protein kinase 1/3 [K04371; EC 2.7.11.24]
* ELK1 (133243260): ETS domain-containing protein Elk-1 [K04375]
* MYC (133260342): Myc proto-oncogene protein [K04377]
* AXIN2 (133232984): axin 2 [K04385]
* TGFBR2 (133234995): TGF-beta receptor type-2 [K04388; EC 2.7.11.30]
* GADD45A (133244445): growth arrest and DNA-damage-inducible protein [K04402]
* GADD45B (133250924): growth arrest and DNA-damage-inducible protein [K04402]
* GADD45G (133253074): growth arrest and DNA-damage-inducible protein [K04402]
* TP53 (133231389): tumor protein p53 [K04451]
* AKT3 (133227689): RAC serine/threonine-protein kinase [K04456; EC 2.7.11.1]
* AKT2 (133230605): RAC serine/threonine-protein kinase [K04456; EC 2.7.11.1]
* AKT1 (133234666): RAC serine/threonine-protein kinase [K04456; EC 2.7.11.1]
* SMAD2 (133237722): mothers against decapentaplegic homolog 2 [K04500]
* SMAD4 (133237750): mothers against decapentaplegic homolog 4 [K04501]
* CCND1 (133241580): G1/S-specific cyclin-D1 [K04503]
* BCL2L1 (133259562): Bcl-2-like 1 (apoptosis regulator Bcl-X) [K04570]
* RPS6KB1 (133231708): ribosomal protein S6 kinase beta [K04688; EC 2.7.11.1]
* RPS6KB2 (133241528): ribosomal protein S6 kinase beta [K04688; EC 2.7.11.1]
* IGF1R (133234099): insulin-like growth factor 1 receptor [K05087; EC 2.7.10.1]
* MET (133246088): proto-oncogene tyrosine-protein kinase Met [K05099; EC 2.7.10.1]
* HGF (133245981): hepatocyte growth factor [K05460]
* NFE2L2 (133258097): nuclear factor erythroid 2-related factor 2 [K05638]
* ACTG1 (133232765): actin beta/gamma 1 [K05692]
* ACTB (133238783): actin beta/gamma 1 [K05692]
* PLCG2 (133229919): phosphatidylinositol phospholipase C, gamma-2 [K05859; EC 3.1.4.11]
* SHC1 (133239926): SHC-transforming protein 1 [K06279]
* RB1 (133258224): retinoblastoma-associated protein [K06618]
* MTOR (133227796): serine/threonine-protein kinase mTOR [K07203; EC 2.7.11.1]
* KRAS (133248006): GTPase KRas [K07827]
* NRAS (133243503): GTPase NRas [K07828]
* ARAF (133243257): A-Raf proto-oncogene serine/threonine-protein kinase [K08845; EC 2.7.11.1]
* E2F2 (133233586): transcription factor E2F2 [K09389]
* GAB1 (133228562): GRB2-associated-binding protein 1 [K09593]
* TERT (133233798): telomerase reverse transcriptase [K11126; EC 2.7.7.49]
* SMARCB1 (133229144): SWI/SNF-related matrix-associated actin-dependent regulator of chromatin subfamily B member 1 [K11648]
* SMARCC1 (133235762): SWI/SNF-related matrix-associated actin-dependent regulator of chromatin subfamily C [K11649]
* SMARCC2 (133247699): SWI/SNF-related matrix-associated actin-dependent regulator of chromatin subfamily C [K11649]
* SMARCD2 (133232630): SWI/SNF-related matrix-associated actin-dependent regulator of chromatin subfamily D [K11650]
* SMARCD3 (133246658): SWI/SNF-related matrix-associated actin-dependent regulator of chromatin subfamily D [K11650]
* SMARCD1 (133247405): SWI/SNF-related matrix-associated actin-dependent regulator of chromatin subfamily D [K11650]
* ARID1A (133232534): AT-rich interactive domain-containing protein 1 [K11653]
* ARID1B (133254218): AT-rich interactive domain-containing protein 1 [K11653]
* ARID2 (133247495): AT-rich interactive domain-containing protein 2 [K11765]
* TGFB2 (133227587): transforming growth factor beta-2 [K13376]
* TGFB3 (133254999): transforming growth factor beta-3 [K13377]
* IGF2 (133241616): insulin-like growth factor 2 [K13769]
* BAK1 (133236113): Bcl-2 homologous antagonist/killer [K14021]
* SHC2 (133251159): SHC-transforming protein 2 [K17447]
* SHC3 (133253079): SHC-transforming protein 3 [K17448]
* SHC4 (133254685): SHC-transforming protein 4 [K17449]
* E2F1 (133259620): transcription factor E2F1 [K17454]
* PRKCB (133238399): classical protein kinase C beta type [K19662; EC 2.7.11.13]
* PRKCG (133231035): classical protein kinase C gamma type [K19663; EC 2.7.11.13]
* TXNRD2 (133229233): thioredoxin reductase (NADPH) [K22182; EC 1.8.1.9]
* TXNRD1 (133247828): thioredoxin reductase (NADPH) [K22182; EC 1.8.1.9]
* DPF1 (133230527): zinc finger protein neuro-d4/cer-d4 [K22198]
* DPF3 (133254922): zinc finger protein neuro-d4/cer-d4 [K22198]
* SMAD3 (133255670): mothers against decapentaplegic homolog 3 [K23605]
* GSTP1 (133241544): glutathione S-transferase P [K23790; EC 2.5.1.18]
* 133241545: glutathione S-transferase P [K23790; EC 2.5.1.18]
